Organism: Triticum turgidum
Source: MapMan bin assignment (PLAZA 5.0)

Genes assigned to this bin (1):
- TRITD1Bv1G138900

MapMan bin: Protein biosynthesis > ribosome biogenesis > small ribosomal subunit (SSU) > SSU proteome > component RPS4
Identifier: 17.1.3.1.5
Parent bin: Protein biosynthesis > ribosome biogenesis > small ribosomal subunit (SSU) > SSU proteome
